A KEGG organism pathway
Organism: Pelagibacterium halotolerans (Prokaryotes > Bacteria > Alphaproteobacteria > Pelagibacterium)
Projected from a reference pathway through KEGG orthologs, so not all of it need apply to this organism.

## Reaction sequence 1
Step 1: L-Serine <=> O-Acetyl-L-serine. L-Serine + Acetyl-CoA <=> O-Acetyl-L-serine + CoA (R00586, EC 2.3.1.30). Catalysed by serine O-acetyltransferase: KKY_1780.
Step 2: O-Acetyl-L-serine + Hydrogen sulfide => L-Cysteine. O-Acetyl-L-serine + Hydrogen sulfide <=> L-Cysteine + Acetate (R00897, EC 2.5.1.47). Catalysed by cysteine synthase: KKY_1292, KKY_832.

## Reaction sequence 2 (genes listed for only part of it)
Step 1: L-Aspartate => 4-Phospho-L-aspartate. ATP + L-Aspartate <=> ADP + 4-Phospho-L-aspartate (R00480, EC 2.7.2.4). Catalysed by aspartate kinase: KKY_2898, KKY_3695.
Step 2: 4-Phospho-L-aspartate => L-Aspartate 4-semialdehyde. L-Aspartate 4-semialdehyde + Orthophosphate + NADP+ <=> 4-Phospho-L-aspartate + NADPH + H+ (R02291, EC 1.2.1.11). Catalysed by aspartate-semialdehyde dehydrogenase: KKY_3218.
Step 3: L-Aspartate 4-semialdehyde <=> L-Homoserine. L-Homoserine + NAD+ <=> L-Aspartate 4-semialdehyde + NADH + H+ (R01773, EC 1.1.1.3). Catalysed by homoserine dehydrogenase: KKY_1161. Alternatively: L-Homoserine + NADP+ <=> L-Aspartate 4-semialdehyde + NADPH + H+ (R01775, EC 1.1.1.3). Catalysed by homoserine dehydrogenase: KKY_1161.
Step 4: L-Homoserine <=> O-Succinyl-L-homoserine. Succinyl-CoA + L-Homoserine <=> CoA + O-Succinyl-L-homoserine (R01777, EC 2.3.1.46). Catalysed by homoserine O-succinyltransferase/O-acetyltransferase: KKY_1885.
Step 5: O-Succinyl-L-homoserine => L-Cystathionine. Reaction R03260. No gene is listed for this step.
Step 6: From the product of step 3: L-Homoserine => O-Phospho-L-homoserine. Reaction R01771. No gene is listed for this step.
Step 7: O-Phospho-L-homoserine => L-Cystathionine. Reaction R13363. No gene is listed for this step.
Step 8: L-Cystathionine => L-Homocysteine. L-Cystathionine + H2O <=> L-Homocysteine + Ammonia + Pyruvate (R01286, EC 4.4.1.13). Catalysed by cysteine-S-conjugate beta-lyase: KKY_1285.
Step 9: L-Homocysteine => L-Methionine. 5-Methyltetrahydrofolate + L-Homocysteine <=> Tetrahydrofolate + L-Methionine (R00946, EC 2.1.1.13). Catalysed by 5-methyltetrahydrofolate--homocysteine methyltransferase: KKY_2298.

## Reaction sequence 3 (genes listed for only part of it)
Step 1: L-Methionine => S-Adenosyl-L-methionine. Orthophosphate + Diphosphate + S-Adenosyl-L-methionine <=> ATP + L-Methionine + H2O (R00177, EC 2.5.1.6). Catalysed by S-adenosylmethionine synthetase: KKY_3555.
Step 2: S-Adenosyl-L-methionine => S-Adenosyl-L-homocysteine. Reaction R04858. No gene is listed for this step.
Step 3: S-Adenosyl-L-homocysteine => L-Homocysteine. S-Adenosyl-L-homocysteine + H2O <=> Adenosine + L-Homocysteine (R00192, EC 3.13.2.1). Catalysed by adenosylhomocysteinase: KKY_3506.
Step 4: L-Serine + L-Homocysteine => L-Cystathionine. Reaction R01290. No gene is listed for this step.

## Further reactions
* 5'-Methylthioadenosine => 5-Methylthio-D-ribose. 5'-Methylthioadenosine + H2O <=> Adenine + 5-Methylthio-D-ribose (R01401, EC 3.2.2.9). Catalysed by adenosylhomocysteine nucleosidase: KKY_2063.
* 5'-Methylthioadenosine => S-Methyl-5-thio-D-ribose 1-phosphate. 5'-Methylthioadenosine + Orthophosphate <=> Adenine + S-Methyl-5-thio-D-ribose 1-phosphate (R01402, EC 2.4.2.28). Catalysed by purine-nucleoside/S-methyl-5'-thioadenosine phosphorylase / adenosine deaminase: KKY_2176.
* S-Adenosyl-L-homocysteine => S-Ribosyl-L-homocysteine. S-Adenosyl-L-homocysteine + H2O <=> S-Ribosyl-L-homocysteine + Adenine (R00194, EC 3.2.2.9). Catalysed by adenosylhomocysteine nucleosidase: KKY_2063.
* 5'-Methylthioadenosine => 5'-S-Methyl-5'-thioinosine. 5'-Methylthioadenosine + H2O <=> 5'-S-Methyl-5'-thioinosine + Ammonia (R09660, EC 3.5.4.31). Catalysed by 5-methylthioadenosine/S-adenosylhomocysteine deaminase: KKY_2623.
* S-Inosyl-L-homocysteine => S-Adenosyl-L-homocysteine. S-Adenosyl-L-homocysteine + H2O <=> S-Inosyl-L-homocysteine + Ammonia (R00193, EC 3.5.4.28). Catalysed by 5-methylthioadenosine/S-adenosylhomocysteine deaminase: KKY_2623.
* L-Homoserine => O-Acetyl-L-homoserine. Acetyl-CoA + L-Homoserine <=> CoA + O-Acetyl-L-homoserine (R01776, EC 2.3.1.31). Catalysed by homoserine O-succinyltransferase/O-acetyltransferase: KKY_1885.
* 2-Oxobutanoate <=> (S)-2-Aminobutanoate. (S)-2-Aminobutanoate + 2-Oxoglutarate <=> 2-Oxobutanoate + L-Glutamate (R10991, EC 2.6.1.42). Catalysed by branched-chain amino acid aminotransferase: KKY_2165.
* (S)-2-Aminobutanoate => gamma-L-Glutamyl-L-2-aminobutyrate. ATP + L-Glutamate + (S)-2-Aminobutanoate <=> ADP + Orthophosphate + gamma-L-Glutamyl-L-2-aminobutyrate (R10993, EC 6.3.2.2). Catalysed by glutamate---cysteine ligase: KKY_487.
* O-Succinyl-L-homoserine => L-Homocysteine. O-Succinyl-L-homoserine + Hydrogen sulfide <=> L-Homocysteine + Succinate (R01288, EC 2.5.1.-). Catalysed by O-succinylhomoserine sulfhydrylase: KKY_326.
* L-Cysteine <=> Pyruvate. L-Cysteine + H2O <=> Hydrogen sulfide + Pyruvate + Ammonia (R00782, EC 4.4.1.13). Catalysed by cysteine-S-conjugate beta-lyase: KKY_1285.
* 3-Sulfino-L-alanine => 3-Sulfinylpyruvate. 3-Sulfino-L-alanine + 2-Oxoglutarate <=> 3-Sulfinylpyruvate + L-Glutamate (R02619, EC 2.6.1.1). Catalysed by aspartate aminotransferase: KKY_2128, KKY_2868, KKY_3799; aspartate aminotransferase: KKY_429.
* Mercaptopyruvate => Pyruvate. Mercaptopyruvate + Thioredoxin <=> Hydrogen sulfide + Pyruvate + Thioredoxin disulfide (R03105, EC 2.8.1.2). Catalysed by thiosulfate/3-mercaptopyruvate sulfurtransferase: KKY_2268, KKY_807.
* L-Cysteine <=> Mercaptopyruvate. L-Cysteine + 2-Oxoglutarate <=> Mercaptopyruvate + Glutamate (R00896, EC 2.6.1.1). Catalysed by aspartate aminotransferase: KKY_2128, KKY_2868, KKY_3799; aspartate aminotransferase: KKY_429.
* L-Cysteate <=> 3-Sulfopyruvate. L-Cysteate + 2-Oxoglutarate <=> 3-Sulfopyruvate + L-Glutamate (R02433, EC 2.6.1.1). Catalysed by aspartate aminotransferase: KKY_2128, KKY_2868, KKY_3799; aspartate aminotransferase: KKY_429.
* L-Cystine => Thiocysteine. L-Cystine + H2O <=> Pyruvate + Ammonia + Thiocysteine (R02408, EC 4.4.1.13). Catalysed by cysteine-S-conjugate beta-lyase: KKY_1285.
* L-Serine => Dehydroalanine. L-Serine <=> Dehydroalanine + H2O (R00590, EC 4.3.1.17). Catalysed by L-serine dehydratase: KKY_2420.
* O-Phospho-L-serine <=> 3-Phosphonooxypyruvate. O-Phospho-L-serine + 2-Oxoglutarate <=> 3-Phosphonooxypyruvate + L-Glutamate (R04173, EC 2.6.1.52). Catalysed by phosphoserine aminotransferase: KKY_2434.
* 3-Phosphonooxypyruvate <=> 3-Phospho-D-glycerate. 3-Phospho-D-glycerate + NAD+ <=> 3-Phosphonooxypyruvate + NADH + H+ (R01513, EC 1.1.1.95). Catalysed by D-3-phosphoglycerate dehydrogenase / 2-oxoglutarate reductase: KKY_2432.
* O-Phospho-L-serine => L-Cysteine. O-Phospho-L-serine + Hydrogen sulfide <=> L-Cysteine + Orthophosphate (R07274, EC 2.5.1.47). Catalysed by cysteine synthase: KKY_1292, KKY_832.
* (2R)-3-Sulfolactate <=> 3-Sulfopyruvate. (2R)-3-Sulfolactate + NAD+ <=> 3-Sulfopyruvate + NADH + H+ (R07136, EC 1.1.1.37). Catalysed by malate dehydrogenase: KKY_3192.

Name of this pathway: Cysteine and methionine metabolism - Pelagibacterium halotolerans
KEGG pathway phl00270
Class: Metabolism > Amino acid metabolism

Cysteine and methionine are sulfur-containing amino acids. Cysteine is synthesized from serine through different pathways in different organism groups. In bacteria and plants, cysteine is converted from serine (via acetylserine) by transfer of hydrogen sulfide. In animals, methionine-derived homocysteine is used as sulfur source and its condensation product with serine (cystathionine) is converted to cysteine. Cysteine is metabolized to pyruvate in multiple routes. Methionine is an essential amino acid, which animals cannot synthesize. In bacteria and plants, methionine is synthesized from aspartate. S-Adenosylmethionine (SAM), synthesized from methionine and ATP, is a methyl group donor in many important transfer reactions including DNA methylation for regulation of gene expression. SAM may also be used to regenerate methionine in the methionine salvage pathway.

## Modules complete in this genome
* Cysteine biosynthesis, serine => cysteine (M00021)
